plant sterol biosynthesis II

Organism: Arabidopsis halleri
Source: AhalleriCyc enzyme list, placed on PMN pathways by enzyme name (computationally predicted pathway/genome database)

Reactions in order:
[epoxysqualene biosynthesis]
1. 2 (2E,6E)-farnesyl diphosphate + NAD(P)H + H+ <=> squalene + 2 diphosphate + NAD(P)+ (EC 2.5.1.21; RXN-13162)
   enzyme: squalene synthase, encoded by Ah7G04370, Ah7G04360, Ah7G04350, Ah3G24480, Ah8G17740
2. squalene + dioxygen + a reduced [NADPH-hemoprotein reductase] => (3S)-2,3-epoxy-2,3-dihydrosqualene + H2O + an oxidized [NADPH-hemoprotein reductase] (EC 1.14.14.17; SQUALENE-MONOOXYGENASE-RXN)
   enzyme: squalene,NADPH:oxygen oxidoreductase (2,3-epoxidizing), encoded by Ah6G26040, Ah6G26060, Ah6G26080, Ah1G25920, Ah4G02590, Ah2G07990, Ah6G26090
3. (3S)-2,3-epoxy-2,3-dihydrosqualene => cycloartenol (EC 5.4.99.8; CYCLOARTENOL-SYNTHASE-RXN)
   enzyme: cycloartenol synthase, encoded by Ah7U00020
4. cycloartenol + 2 ferrocytochrome b5 + dioxygen + 2 H+ => 4α-hydroxymethyl,4β,14α-dimethyl-9β,19-cyclo-5α-cholest-24-en-3β-ol + 2 ferricytochrome b5 + H2O (EC 1.14.13; RXN-11946)
   no enzyme is linked to this step in the database
5. 4α-hydroxymethyl,4β,14α-dimethyl-9β,19-cyclo-5α-cholest-24-en-3β-ol + 2 ferrocytochrome b5 + dioxygen + 2 H+ => 4α-formyl,4β,14α-dimethyl-9β,19-cyclo-5α-cholest-24-en-3β-ol + 2 ferricytochrome b5 + 2 H2O (EC 1.14.13; RXN-11947)
   no enzyme is linked to this step in the database
6. 4α-formyl,4β,14α-dimethyl-9β,19-cyclo-5α-cholest-24-en-3β-ol + 2 ferrocytochrome b5 + dioxygen + H+ => 4α-carboxy,4β,14α-dimethyl-9β,19-cyclo-5α-cholest-24-en-3β-ol + 2 ferricytochrome b5 + H2O (EC 1.14.13; RXN-11948)
   no enzyme is linked to this step in the database
7. 4α-carboxy,4β,14α-dimethyl-9β,19-cyclo-5α-cholest-24-en-3β-ol + NAD+ => 4α,14α-dimethyl-9β,19-cyclo-5α-cholest-24-en-3-one + NADH + CO2 (EC 1.1.1; RXN-11949)
   no enzyme is linked to this step in the database
8. 2 H+ + 2 NADPH + 4α,14α-dimethyl-9β,19-cyclo-5α-cholest-24-en-3-one => 2 NADP+ + 2 4α,14α-dimethyl-9β,19-cyclo-5α-cholest-24-en-3β-ol (EC 1.1.1; RXN-11950)
   no enzyme is linked to this step in the database
9. 4α,14α-dimethyl-9β,19-cyclo-5α-cholest-24-en-3β-ol => 4α,14α-dimethyl-5α-cholesta-8,24-dien-3β-ol (EC 5.5.1; RXN-11876)
   no enzyme is linked to this step in the database
10. 4α,14α-dimethyl-5α-cholesta-8,24-dien-3β-ol + 3 dioxygen + 3 reduced [NADPH-hemoprotein reductase] => 4α-methyl-5α-cholesta-8,14,24-trien-3β-ol + formate + 4 H2O + 3 oxidized [NADPH-hemoprotein reductase] + H+ (EC 1.14.14.154; RXN-11881)
   no enzyme is linked to this step in the database
11. 4α-methyl-5α-cholesta-8,14,24-trien-3β-ol + NADPH + H+ => 4α-methyl-zymosterol + NADP+ (EC 1.3.1; RXN-11878)
   no enzyme is linked to this step in the database
12. 4α-methyl-zymosterol <=> 4α-methyl-5α-cholesta-7,24-dien-3β-ol (EC 5.3.3.5; RXN-11884)
   no enzyme is linked to this step in the database
13. 4α-methyl-5α-cholesta-7,24-dien-3β-ol + dioxygen + 2 ferrocytochrome b5 + 2 H+ => 4α-hydroxymethyl-5α-cholesta-7,24-dien-3β-ol + 2 ferricytochrome b5 + H2O (EC 1.14.13; RXN-11956)
   no enzyme is linked to this step in the database
14. 4α-hydroxymethyl-5α-cholesta-7,24-dien-3β-ol + dioxygen + 2 ferrocytochrome b5 + 2 H+ => 4α-formyl-5α-cholesta-7,24-dien-3β-ol + 2 ferricytochrome b5 + 2 H2O (EC 1.14.13; RXN-11957)
   no enzyme is linked to this step in the database
15. 4α-formyl-5α-cholesta-7,24-dien-3β-ol + dioxygen + 2 ferrocytochrome b5 + H+ => 4α-carboxy-5α-cholesta-7,24-dien-3β-ol + 2 ferricytochrome b5 + H2O (EC 1.14.13; RXN-11958)
   no enzyme is linked to this step in the database
16. 4α-carboxy-5α-cholesta-7,24-dien-3β-ol + NAD+ => 5α-cholesta-7,24-dien-3-one + NADH + CO2 (EC 1.1.1.eh; RXN-11959)
   no enzyme is linked to this step in the database
17. 2 H+ + 2 NADPH + 5α-cholesta-7,24-dien-3-one => 2 NADP+ + 2 5α-cholesta-7,24-dien-3β-ol (EC 1.1.1; RXN-11961)
   no enzyme is linked to this step in the database
18. 5α-cholesta-7,24-dien-3β-ol + 2 ferrocytochrome b5 + dioxygen + 2 H+ => 7-dehydrodesmosterol + 2 ferricytochrome b5 + 2 H2O (EC 1.14.19.20; RXN-11887)
   no enzyme is linked to this step in the database
19. 7-dehydrodesmosterol + NADPH + H+ => desmosterol + NADP+ (EC 1.3.1.21; RXN66-27)
   no enzyme is linked to this step in the database
20. desmosterol + NADPH + H+ => cholesterol + NADP+ (EC 1.3.1.72; RXN66-28)
   no enzyme is linked to this step in the database

Genes (13): Ah7G04370, Ah7G04360, Ah7G04350, Ah3G24480, Ah8G17740, Ah6G26040, Ah6G26060, Ah6G26080, Ah1G25920, Ah4G02590, Ah2G07990, Ah6G26090, Ah7U00020

Identifier: PWY-6663
Synonyms: cholesterol biosynthesis IV (plants)
Pathway class: Triterpenoid Biosynthesis; Sterol Biosynthesis
Sub-pathways: epoxysqualene biosynthesis
Linked pathways: (2E,6E)-farnesyl diphosphate -> trans, trans-farnesyl diphosphate biosynthesis
Evidence in the reference record: computational

Summary (from the reference record of this pathway):
General Background Sterols are isoprenoid-derived molecules that have essential functions in eukaryotes in general, and in higher plants in particular. In vertebrates cholesterol is by far the major sterol, whereas a mixture of various sterols is present in higher plants: sitosterol (usually predominant), stigmasterol, campesterol, isofucosterol, brassicasterol and cholesterol. Sterols are present in three forms: free sterols (the major form with a free 3β-hydroxyl), steryl esters and steryl glucosides. Free sterols are integral components of the membrane lipid bilayer and thus interact with some molecular species of phosphoglycero(sphingo) lipids. The extent of this interaction plays a functional role in the regulation of membrane fluidity and permeability. Sterols have also been shown to play important roles in embryonic development of vertebrates and the formation of membrane microdomains (rafts), which may constitute signaling centers for multiple pathways [PMID 11278759]. Finally, sterols are precursors of compounds with a high physiological activity such as brassinosteroids, an important class of plant hormones involved in growth and development [PMID 8602526], ecdysteroids in invertebrates [PMID 7791536] and plants, and antheridiol and oogoniols, sexual pheromones of aquatic fungi belonging to the saprolegniale class [PMID 1913877]. In plants: There is evidence that cholesterol is made in small amounts in Arabidopsis [PMID 12215500, 11319028] and pea [PMID 10198111] under normal conditions, though it may be present at higher levels in some members of the Solanaceae family [PMID 15377227, 12692338], such as potato [PMID 12692338]. In Arabidopsis this level rises when upstream enzymatic activities are disrupted [PMID 12215500, 11319028, 15078327, 12100483]. While our knowledge of the major sterol biosynthesis pathway in plants (see plant sterol biosynthesis I) has benefitted greatly from the study of Arabidopsis thaliana and the accumulated intermediates that form when key biosynthetic enzymes are inactivated through mutation, this research has not fully clarified the path of cholesterol biosynthesis in this species. Similar questions remain about the biosynthesis of cholesterol in other plant species. For example, alternative pathways that utilize lanosterol may exist [PMID 19139393]. However, the steps depicted in this pathway involve the same sequence of enzymatic modifications described in plant sterol biosynthesis I and may involve many of the same enzymes.
